PpGpp biosynthesis in Dickeya fangzhongdai

Class: Purine metabolism. Proteins placed by automatic annotation (unreviewed entries).

Sub-pathway: ppGpp from GDP
Step 1 of 1: guanosine-3',5'-bis(diphosphate) 3'-diphosphatase (EC 3.1.7.2). Genes: CVE23_22060 (A0A2K8QSE4)
  guanosine 3',5'-bis(diphosphate) + H2O = GDP + diphosphate + H(+) [RHEA:14253]

Sub-pathway: ppGpp from GTP
Step 2 of 2: guanosine-5'-triphosphate,3'-diphosphate diphosphatase (EC 3.6.1.40). Genes: gppA (CVE23_21040, A0A2K8QTE3)
  guanosine 3'-diphosphate 5'-triphosphate + H2O = guanosine 3',5'-bis(diphosphate) + phosphate + H(+) [RHEA:13073]
